Organism: Halanaerobium hydrogeniformans sapolanicus, genome GCF_000166415.1 (Clostridia); 17 of 23 orthologous groups of one pathway present.

- AroGA, 3-deoxy-D-arabino-heptulosonate 7-phosphate (DAHP) synthase (COG2876; EC 2.5.1.54): HALSA_RS01875 (WP_013404947.1, 349 aa), HALSA_RS01895 (WP_013404951.1, 349 aa)
- AroB, 3-dehydroquinate synthetase (COG0337; EC 4.2.3.4): HALSA_RS07100 (WP_013405913.1, 533 aa)
- AroQ, 3-dehydroquinate dehydratase (COG0757; EC 4.2.1.10): HALSA_RS07095 (WP_013405912.1, 148 aa)
- AroE, Shikimate 5-dehydrogenase (COG0169; EC 1.1.1.25): HALSA_RS07320 (WP_013405956.1, 297 aa)
- AroK, Shikimate kinase (COG0703; EC 2.7.1.71): HALSA_RS07100 (WP_013405913.1, 533 aa)
- AroA, 5-enolpyruvylshikimate-3-phosphate synthase (COG0128; EC 2.5.1.19): HALSA_RS01885 (WP_013404949.1, 428 aa)
- AroC, Chorismate synthase (COG0082; EC 4.2.3.5): HALSA_RS01370 (WP_013404851.1, 365 aa), HALSA_RS01900 (WP_013404952.1, 399 aa)
- AroH, Chorismate mutase AroH (COG4401; EC 5.4.99.5): HALSA_RS07865 (WP_013406049.1, 118 aa)
- PheA2, Prephenate dehydratase (COG0077; EC 4.2.1.51): HALSA_RS01870 (WP_013404946.1, 288 aa)
- TyrA, Prephenate dehydrogenase (COG0287; EC 1.3.1.12): HALSA_RS01880 (WP_013404948.1, 306 aa)
- TrpE, Anthranilate/para-aminobenzoate synthases component I (COG0147): HALSA_RS00680 (WP_013404726.1, 454 aa), HALSA_RS11075 (WP_013406642.1, 502 aa)
- PabA, Anthranilate/para-aminobenzoate synthase component II (glutamine amidotransferase) (COG0512): HALSA_RS00685 (WP_238524763.1, 234 aa), HALSA_RS11070 (WP_013406641.1, 190 aa)
- TrpD, Anthranilate phosphoribosyltransferase glycosyltransferase domain (COG0547; EC 2.4.2.18): HALSA_RS01380 (WP_013404853.1, 370 aa), HALSA_RS11065 (WP_013406640.1, 338 aa)
- TrpF, Phosphoribosylanthranilate isomerase (COG0135; EC 5.3.1.24): HALSA_RS11055 (WP_013406638.1, 212 aa)
- TrpC, Indole-3-glycerol phosphate synthase (COG0134; EC 4.1.1.48): HALSA_RS11060 (WP_013406639.1, 250 aa)
- TrpA, Tryptophan synthase alpha chain (COG0159; EC 4.2.1.20): HALSA_RS03355 (WP_013405206.1, 266 aa), HALSA_RS11045 (WP_013406636.1, 263 aa)
- TrpB, Tryptophan synthase beta chain (COG0133; EC 4.2.1.20): HALSA_RS06230 (WP_013405749.1, 389 aa), HALSA_RS11050 (WP_013406637.1, 407 aa)
Not found in this genome: AroG1 (COG0722), AroG2 (COG3200), AroD (COG0710), AroK2 (COG1685), PheA (COG1605), TrpB2 (COG1350)

Pathway or system: Aromatic amino acid biosynthesis.
